(R)-pantothenate biosynthesis in Saccharopolyspora hordei

Class: Cofactor biosynthesis. Proteins placed by automatic annotation (unreviewed entries).

Sub-pathway: (R)-pantoate from 3-methyl-2-oxobutanoate
Step 1 of 2: 3-methyl-2-oxobutanoate hydroxymethyltransferase (EC 2.1.2.11). Genes: panB (HNR68_004565, A0A853ATE8)
  (6R)-5,10-methylene-5,6,7,8-tetrahydrofolate + 3-methyl-2-oxobutanoate + H2O = 2-dehydropantoate + (6S)-5,6,7,8-tetrahydrofolate [RHEA:11824]
Step 2 of 2: 2-dehydropantoate 2-reductase (EC 1.1.1.169). Genes: HNR68_004372 (A0A853ALV1)
  (R)-pantoate + NADP(+) = 2-dehydropantoate + NADPH + H(+) [RHEA:16233]

Sub-pathway: beta-alanine from L-aspartate
Step 1 of 1: aspartate 1-decarboxylase (EC 4.1.1.11). Genes: panD (HNR68_000340, A0A853AND5)
  L-aspartate + H(+) = beta-alanine + CO2 [RHEA:19497]

Sub-pathway: (R)-pantothenate from (R)-pantoate and beta-alanine
Step 1 of 1: pantoate--beta-alanine ligase (AMP-forming) (EC 6.3.2.1). Genes: panC (HNR68_000341, A0A853ANV7)
  (R)-pantoate + beta-alanine + ATP = (R)-pantothenate + AMP + diphosphate + H(+) [RHEA:10912]
